# Peroxisome - Cucumis sativus (cucumber)
KEGG pathway csv04146
Organism: Cucumis sativus (cucumber) (Eukaryotes > Plants > Eudicots > Cucumber family)
Genes are placed on KEGG's reference pathway by orthology. The organism may not use every step.
Class: Cellular Processes > Transport and catabolism

Peroxisomes are essential organelles that play a key role in redox signalling and lipid homeostasis. They contribute to many crucial metabolic processes such as fatty acid oxidation, biosynthesis of ether lipids and free radical detoxification. The biogenesis of peroxisomes starts with the early peroxins PEX3, PEX16 and PEX19 and proceeds via several steps. The import of membrane proteins into peroxisomes needs PEX19 for recognition, targeting and insertion via docking at PEX3. Matrix proteins in the cytosol are recognized by peroxisomal targeting signals (PTS) and transported to the docking complex at the peroxisomal membrane. Peroxisomes' deficiencies lead to severe and often fatal inherited peroxisomal disorders (PD). PDs are usually classified in two groups. The first group is disorders of peroxisome biogenesis which include Zellweger syndrome, and the second group is single peroxisomal enzyme deficiencies.

Interactions and regulation (reference wiring, genes placed by orthology)
* 101216440 [PEX1] is linked to 101213891 [PEX6] (relation type not given).
* 101214296 [PEX7] is linked to 101209718 [PEX5] (relation type not given).
* 101209718 [PEX5] is linked to 101207964 [PEX14] (relation type not given).
* 101221260 [PEX13] is linked to 101207964 [PEX14] (relation type not given).

Genes
* 101203578: peroxisome biogenesis protein 16 isoform X1 [K13335]
* 101216945: peroxisome biogenesis protein 3-2 [K13336]
* 101220303: peroxisome biogenesis protein 19-2 [K13337]
* 101216440: peroxisome biogenesis protein 1 isoform X1 [K13338; EC 3.6.4.-]
* 101213891: peroxisome biogenesis protein 6 [K13339; EC 3.6.4.-]
* 101214296: peroxisome biogenesis protein 7 [K13341]
* 101209718: peroxisome biogenesis protein 5 [K13342]
* 101207964: peroxisomal membrane protein PEX14 isoform X1 [K13343]
* 101221260: peroxisomal membrane protein 13 [K13344]
* 101206004: peroxisome biogenesis protein 12 [K13345]
* 101214158: peroxisome biogenesis factor 10 [K13346; EC 2.3.2.27]
* 101208029: peroxisome biogenesis protein 2 [K06664; EC 2.3.2.27, 2.3.2.36]
* 101206548: peroxisomal membrane protein PMP22 [K13347]
* 101215097: protein sym-1 [K13347]
* 101221512: peroxisomal membrane protein PMP22 [K13347]
* 101205134: uncharacterized protein LOC101205134 [K13348]
* 101207742: PXMP2/4 family protein 4 [K13348]
* 101208626: protein Mpv17 [K13348]
* 101210878: PXMP2/4 family protein 4 [K13348]
* 101211500: protein sym-1 [K13348]
* 101214701: uncharacterized protein LOC101214701 isoform X1 [K13348]
* 101210834: peroxisomal adenine nucleotide carrier 1 [K13354]
* 101214274: peroxisomal nicotinamide adenine dinucleotide carrier [K13354]
* 101217653: peroxisomal adenine nucleotide carrier 1 [K13354]
* 101218890: 2-hydroxyacyl-CoA lyase [K12261; EC 4.1.2.63]
* 101218922: phytanoyl-CoA dioxygenase isoform X1 [K00477; EC 1.14.11.18]
* 101209181: acyl-coenzyme A oxidase 4, peroxisomal isoform X2 [K00232; EC 1.3.3.6]
* 101218159: acyl-coenzyme A oxidase, peroxisomal [K00232; EC 1.3.3.6]
* 101220632: acyl-coenzyme A oxidase 3, peroxisomal [K00232; EC 1.3.3.6]
* 101222521: peroxisomal acyl-coenzyme A oxidase 1 [K00232; EC 1.3.3.6]
* 116406107: acyl-coenzyme A oxidase, peroxisomal [K00232; EC 1.3.3.6]
* 101208182: 3-ketoacyl-CoA thiolase 2, peroxisomal [K07513; EC 2.3.1.16]
* 101212301: 3-ketoacyl-CoA thiolase 2, peroxisomal [K07513; EC 2.3.1.16]
* 101217710: 3-ketoacyl-CoA thiolase 2, peroxisomal-like [K07513; EC 2.3.1.16]
* 101215029: peroxisomal 2,4-dienoyl-CoA reductase [K13237; EC 1.3.1.124]
* 101216694: delta(3,5)-Delta(2,4)-dienoyl-CoA isomerase, peroxisomal [K12663; EC 5.3.3.21]
* 101219705: ABC transporter D family member 1 [K25819; EC 7.6.2.4]
* 101202800: long chain acyl-CoA synthetase 4 [K01897; EC 6.2.1.3]
* 101203288: long chain acyl-CoA synthetase 2 [K01897; EC 6.2.1.3]
* 101207461: long chain acyl-CoA synthetase 6, peroxisomal [K01897; EC 6.2.1.3]
* 101209130: long chain acyl-CoA synthetase 4 [K01897; EC 6.2.1.3]
* 101212158: long chain acyl-CoA synthetase 8 isoform X1 [K01897; EC 6.2.1.3]
* 101212704: probable acyl-activating enzyme 16, chloroplastic [K01897; EC 6.2.1.3]
* 101218462: long chain acyl-CoA synthetase 9, chloroplastic [K01897; EC 6.2.1.3]
* 101222275: long chain acyl-CoA synthetase 1 [K01897; EC 6.2.1.3]
* 101203635: nudix hydrolase 19, chloroplastic [K03426; EC 3.6.1.22]
* 101205111: malonyl-CoA decarboxylase, mitochondrial isoform X1 [K01578; EC 4.1.1.9]
* 101205804: LOW QUALITY PROTEIN: fatty acyl-CoA reductase 3 [K13356; EC 1.2.1.84]
* 101209050: fatty acyl-CoA reductase 3 [K13356; EC 1.2.1.84]
* 101209297: alcohol-forming fatty acyl-CoA reductase [K13356; EC 1.2.1.84]
* 101212401: fatty acyl-CoA reductase 2 isoform X1 [K13356; EC 1.2.1.84]
* 101216815: fatty acyl-CoA reductase 3-like isoform X1 [K13356; EC 1.2.1.84]
* 101211331: mevalonate kinase [K00869; EC 2.7.1.36]
* 101207975: serine--glyoxylate aminotransferase-like [K00830; EC 2.6.1.44, 2.6.1.45, 2.6.1.51]
* 101217893: serine--glyoxylate aminotransferase [K00830; EC 2.6.1.44, 2.6.1.45, 2.6.1.51]
* 101202770: isocitrate dehydrogenase [NADP] [K00031; EC 1.1.1.42]
* IDH (101211294): cytosolic isocitrate dehydrogenase [K00031; EC 1.1.1.42]
* 101211572: probable sarcosine oxidase [K00306; EC 1.5.3.1, 1.5.3.7]
* 101203798: hydroxymethylglutaryl-CoA lyase, mitochondrial isoform X2 [K01640; EC 4.1.3.4]
* 101207316: hydroxymethylglutaryl-CoA lyase, mitochondrial [K01640; EC 4.1.3.4]
* 101205206: peroxisomal (S)-2-hydroxy-acid oxidase GLO4 isoform X1 [K11517; EC 1.1.3.15]
* 101205684: peroxisomal (S)-2-hydroxy-acid oxidase GLO4 [K11517; EC 1.1.3.15]
* 101214327: peroxisomal (S)-2-hydroxy-acid oxidase GLO4 isoform X1 [K11517; EC 1.1.3.15]
* 101215498: (S)-2-hydroxy-acid oxidase GLO1 [K11517; EC 1.1.3.15]
* 101202931: catalase isozyme 1 [K03781; EC 1.11.1.6]
* 101216662: catalase isozyme 3 [K03781; EC 1.11.1.6]
* 105435392: catalase isozyme 1 [K03781; EC 1.11.1.6]
* SOD (101215417): superoxide dismutase [Cu-Zn]-like [K04565; EC 1.15.1.1]
* 101216556: superoxide dismutase [Cu-Zn] 1 [K04565; EC 1.15.1.1]
* 101221780: superoxide dismutase [Cu-Zn], chloroplastic [K04565; EC 1.15.1.1]
* 101222901: superoxide dismutase [Cu-Zn] 2 [K04565; EC 1.15.1.1]
* 101207896: superoxide dismutase [Mn], mitochondrial [K04564; EC 1.15.1.1]
* 101211319: superoxide dismutase [Fe] 3, chloroplastic [K04564; EC 1.15.1.1]
* 101222338: superoxide dismutase [Fe], chloroplastic [K04564; EC 1.15.1.1]
* 101211977: xanthine dehydrogenase 1 isoform X1 [K00106; EC 1.17.1.4, 1.17.3.2]
* 101214017: tropinone reductase-like 3 [K11147; EC 1.1.-.-]
